Ubiquitin mediated proteolysis - Ornithodoros turicata (relapsing fever tick)
KEGG pathway oti04120
Organism: Ornithodoros turicata (relapsing fever tick) (Eukaryotes > Animals > other Arthropods > Chelicerates)
Genes are placed on KEGG's reference pathway by orthology. The organism may not use every step.
Only part of this genome's gene assignments is listed here.
Class: Genetic Information Processing > Folding, sorting and degradation

Genes
- 135388721: ubiquitin-conjugating enzyme E2 R [K02207; EC 2.3.2.23]
- SkpA (135393761): S-phase kinase-associated protein 1 [K03094]
- APC10 (135394603): anaphase-promoting complex subunit 10 [K03357]
- slmb (135377384): F-box and WD-40 domain protein 1/11 [K03362]
- fzr (135390849): cell division cycle 20-like protein 1, cofactor of APC complex [K03364]
- Roc1a (135394680): E3 ubiquitin-protein ligase RBX1 [K03868; EC 2.3.2.32]
- Cul3 (135367110): cullin 3 [K03869]
- EloB (135390543): elongin-B [K03873]
- 135390845: E3 ubiquitin-protein ligase SIAH1 [K04506; EC 2.3.2.27]
- 135370182: ubiquitin-conjugating enzyme E2 L3 [K04552; EC 2.3.2.23]
- 135370729: ubiquitin-conjugating enzyme E2 J2 [K04554; EC 2.3.2.23]
- Ubc7 (135387963): ubiquitin-conjugating enzyme E2 G2 [K04555; EC 2.3.2.23]
- Ubc4 (135394699): ubiquitin-conjugating enzyme (huntingtin interacting protein 2) [K04649; EC 2.3.2.23]
- Cbl (135385775): E3 ubiquitin-protein ligase CBL [K04707; EC 2.3.2.27]
- vih (135377840): ubiquitin-conjugating enzyme E2 C [K06688; EC 2.3.2.23]
- 135388631: ubiquitin B/C [K08770]
- STUB1 (135392072): STIP1 homology and U-box containing protein 1 [K09561; EC 2.3.2.27]
- 135368427: E3 ubiquitin-protein ligase RFWD2 [K10143; EC 2.3.2.27]
- abo (135388750): de-etiolated-1 [K10571]
- Ubc6 (135394554): ubiquitin-conjugating enzyme E2 A [K10573; EC 2.3.2.23]
- Ube2g1 (135370500): ubiquitin-conjugating enzyme E2 G1 [K10575; EC 2.3.2.23]
- UbcE2H (135396540): ubiquitin-conjugating enzyme E2 H [K10576; EC 2.3.2.23]
- lwr (135392127): ubiquitin-conjugating enzyme E2 I [K10577]
- UbcE2M (135368207): ubiquitin-conjugating enzyme E2 M [K10579; EC 2.3.2.34]
- 135398960: ubiquitin-conjugating enzyme E2 N [K10580; EC 2.3.2.23]
- 135389003: ubiquitin-conjugating enzyme E2 Q [K10582; EC 2.3.2.23]
- 135370631: ubiquitin-protein ligase E3 B [K10588; EC 2.3.2.26]
- Prp19 (135368268): pre-mRNA-processing factor 19 [K10599; EC 2.3.2.27]
- 135396834: E3 ubiquitin-protein ligase synoviolin [K10601; EC 2.3.2.27]
- pic (135394043): DNA damage-binding protein 1 [K10610]
- Cul5 (135388169): cullin 5 [K10612]
- Uba3 (135370959): NEDD8-activating enzyme E1 [K10686; EC 6.2.1.64]
- 135398959: ubiquitin-conjugating enzyme E2 W [K10688; EC 2.3.2.23, 2.3.2.25]
- Ubc2 (135377618): ubiquitin-conjugating enzyme E2 E [K20217; EC 2.3.2.23]
- 135395047: anaphase-promoting complex subunit 15 [K25228]
